Organism: Flavobacterium stagni. Proteins placed by automatic annotation (unreviewed entries).

Sub-pathway: adenosylcobalamin from cob(II)yrinate a,c-diamide
Step 2 of 7: corrinoid adenosyltransferase (EC 2.5.1.17). Genes: EQG61_04825 (A0A4Q1KBM7)
  2 cob(II)alamin + reduced [electron-transfer flavoprotein] + 2 ATP = 2 adenosylcob(III)alamin + 2 triphosphate + oxidized [electron-transfer flavoprotein] + 3 H(+) [RHEA:28671]
  2 cob(II)yrinate a,c diamide + reduced [electron-transfer flavoprotein] + 2 ATP = 2 adenosylcob(III)yrinate a,c-diamide + 2 triphosphate + oxidized [electron-transfer flavoprotein] + 3 H(+) [RHEA:11528]

Pathway: adenosylcobalamin biosynthesis (cofactor biosynthesis) in Flavobacterium stagni.
